Glycerophospholipid metabolism in Columba livia

Class: Membrane lipid metabolism. Proteins placed by automatic annotation (unreviewed entries).

Member: glycerone-phosphate O-acyltransferase (EC 2.3.1.42). Genes: GNPAT (A306_00000580, A0A2I0MUZ9)
  dihydroxyacetone phosphate + an acyl-CoA = a 1-acylglycerone 3-phosphate + CoA [RHEA:17657]
  dihydroxyacetone phosphate + hexadecanoyl-CoA = 1-hexadecanoylglycerone 3-phosphate + CoA [RHEA:40715]
